EMBL GEMs Thalassobacter stenotrophicus CECT 5294: Folate Metabolism
Organism: Thalassobacter stenotrophicus CECT 5294
12 reactions and 11 genes.
The model file names no subsystems; reactions are grouped by the subsystem or pathway that their identifiers have in BiGG, VMH, KEGG or MetaCyc, so a group may be only a fragment of its pathway.

1. Glycolaldehyde dehydrogenase, EC 1.2.1.21
   Glycolaldehyde + H2O + NAD+ -> Glycolate + 2 H+ + NADH  (cytosol)
   Genes: WP_058124062.1

2. 2-amino-4-hydroxy-6-hydroxymethyldihydropteridine diphosphokinase
   ATP + 2 Amino 4 hydroxy 6 hydroxymethyl 7 8 dihydropteridine -> AMP + H+ + 2 Amino 4 hydroxy 6 hydroxymethyl 7 8 dihydropteridine diphosphate  (cytosol)
   Genes: WP_058122585.1

3. Dihydropteroate synthase, EC 2.5.1.15
   4-Aminobenzoate + 2 Amino 4 hydroxy 6 hydroxymethyl 7 8 dihydropteridine diphosphate -> Dihydropteroate + Diphosphate  (cytosol)
   Genes: WP_058122585.1 or WP_058123913.1

4. Methylenetetrahydrofolate dehydrogenase (NADP), EC 1.5.1.5
   5,10-Methylenetetrahydrofolate + NADP+ <-> 5,10-Methenyltetrahydrofolate + NADPH  (cytosol)
   Genes: WP_058124507.1

5. Methenyltetrahydrofolate cyclohydrolase, EC 3.5.4.9
   H2O + 5,10-Methenyltetrahydrofolate <-> 10-Formyltetrahydrofolate + H+  (cytosol)
   Genes: WP_038004441.1 or WP_058124507.1

6. Tetrahydrofolate aminomethyltransferase, EC 2.1.2.10
   H2O + 5,10-Methenyltetrahydrofolate -> 5-Formyltetrahydrofolate + H+  (cytosol)
   Genes: WP_058123959.1

7. Aminomethyltransferase, EC 2.1.2.10
   5-Formyltetrahydrofolate + H+ -> H2O + 5,10-Methenyltetrahydrofolate  (cytosol)
   Genes: WP_058123343.1 or WP_058123911.1 or WP_058124478.1

8. 5-Formyltetrahydrofolate, EC 2.1.2.5
   5-Formyltetrahydrofolate + L-Glutamate + H+ -> 5,6,7,8-Tetrahydrofolate + N-Formyl-L-glutamate  (cytosol)

9. Formate-tetrahydrofolate ligase, EC 6.3.4.3
   ATP + Formate + 5,6,7,8-Tetrahydrofolate -> 10-Formyltetrahydrofolate + ADP + Phosphate  (cytosol)
   Genes: WP_038004441.1

10. Methylenetetrahydrofolate dehydrogenase  NAD, EC 1.5.1.15
   5,10-Methylenetetrahydrofolate + NAD+ -> 5,10-Methenyltetrahydrofolate + NADH  (cytosol)
   Genes: WP_038004202.1

11. 5,10-methylenetetrahydrofolate reductase (NADH), EC 1.5.1.20
   2 H+ + 5,10-Methylenetetrahydrofolate + NADH -> 5-Methyltetrahydrofolate + NAD+  (cytosol)
   Genes: WP_038007830.1

12. 5,10-methylenetetrahydrofolate reductase (NADH), EC 1.5.1.20
   H+ + 5,10-Methylenetetrahydrofolate + NADH -> 5-Methyltetrahydrofolate + NAD+  (cytosol)
   Genes: WP_038007830.1